Pathway: Cyanoamino acid metabolism - Pseudosulfitobacter pseudonitzschiae
KEGG pathway spse00460
Organism: Pseudosulfitobacter pseudonitzschiae (Prokaryotes > Bacteria > Alphaproteobacteria > Pseudosulfitobacter)
The steps and any description are KEGG's general ones. This genome's genes are matched to them by orthology.
Class: Metabolism > Metabolism of other amino acids

Reactions:
  3-Cyano-L-alanine => gamma-Glutamyl-beta-cyanoalanine. 3-Cyano-L-alanine + L-Glutamate <=> gamma-Glutamyl-beta-cyanoalanine + H2O (R03970, EC 2.3.2.2). Catalysed by gamma-glutamyltranspeptidase / glutathione hydrolase: ggt (SULPSESMR1_00303), ywrD (SULPSESMR1_02258), ywrD (SULPSESMR1_02264), ywrD (SULPSESMR1_02950), acyI (SULPSESMR1_04060), ywrD (SULPSESMR1_04352), acyI (SULPSESMR1_04654).
  3-Aminopropiononitrile => gamma-Glutamyl-beta-aminopropiononitrile. 3-Aminopropiononitrile + L-Glutamate <=> gamma-Glutamyl-beta-aminopropiononitrile + H2O (R03971, EC 2.3.2.2). Catalysed by gamma-glutamyltranspeptidase / glutathione hydrolase: ggt, ywrD, acyI.
  Glycine <=> L-Serine. 5,10-Methylenetetrahydrofolate + Glycine + H2O <=> Tetrahydrofolate + L-Serine (R00945, EC 2.1.2.1). Catalysed by glycine hydroxymethyltransferase: glyA2 (SULPSESMR1_02361).
